L-isoleucine biosynthesis in Geomonas limicola

Class: Amino-acid biosynthesis. Proteins placed by automatic annotation (unreviewed entries).

Sub-pathway: 2-oxobutanoate from L-threonine
Step 1 of 1: L-serine ammonia-lyase (EC 4.3.1.17). Genes: tdcB (GMLC_21390, A0A6V8N843)
  L-serine = pyruvate + NH4(+) [RHEA:19169]

Sub-pathway: 2-oxobutanoate from pyruvate
Step 1 of 3: (R)-citramalate synthase (EC 2.3.3.21). Genes: cimA (GMLC_38630, A0A6V8NEQ5)
  pyruvate + acetyl-CoA + H2O = (3R)-citramalate + CoA + H(+) [RHEA:19045]

Sub-pathway: L-isoleucine from 2-oxobutanoate
Step 1 of 4: acetolactate synthase (EC 2.2.1.6). Genes: ilvB (GMLC_15290, A0A6V8N6C4), ilvN (GMLC_15280, A0A6V8N9M3)
  2 pyruvate + H(+) = (2S)-2-acetolactate + CO2 [RHEA:25249]
Step 3 of 4: dihydroxy-acid dehydratase (EC 4.2.1.9). Genes: ilvD (GMLC_15300, A0A6V8N651)
  (2R,3R)-2,3-dihydroxy-3-methylpentanoate = (S)-3-methyl-2-oxopentanoate + H2O [RHEA:27694]
  (2R)-2,3-dihydroxy-3-methylbutanoate = 3-methyl-2-oxobutanoate + H2O [RHEA:24809]
Step 4 of 4: branched-chain-amino-acid transaminase (EC 2.6.1.42). Genes: ilvE (GMLC_29300, A0A6V8NA37)
  L-leucine + 2-oxoglutarate = 4-methyl-2-oxopentanoate + L-glutamate [RHEA:18321]
  L-valine + 2-oxoglutarate = 3-methyl-2-oxobutanoate + L-glutamate [RHEA:24813]
  L-isoleucine + 2-oxoglutarate = (S)-3-methyl-2-oxopentanoate + L-glutamate [RHEA:24801]

Not placed at a step:
Other members. Genes: ilvC (GMLC_15410, A0A6V8N5X0)
